MapMan bin: Chromatin organisation > nucleosome remodeling > CHD chromatin remodeling activities > CHD1-type chromatin remodeling factor (CHR5)
Species: Marchantia polymorpha
Database: MapMan bin assignment (MapMan store resource 538)
Identifier: 12.4.7.1
Parent bin: Chromatin organisation > nucleosome remodeling > CHD chromatin remodeling activities

Genes assigned to this bin (1):
- mapoly0005s0060
